Organism: Marinilabilia rubra. Proteins placed by automatic annotation (unreviewed entries).

Sub-pathway: protoheme from protoporphyrin-IX
Step 1 of 1: protoporphyrin ferrochelatase (EC 4.98.1.1); coproporphyrin ferrochelatase (EC 4.99.1.9). Genes: hemH (DDZ16_03585, A0A2U2BCC8)
  heme b + 2 H(+) = protoporphyrin IX + Fe(2+) [RHEA:22584]
  Fe-coproporphyrin III + 2 H(+) = coproporphyrin III + Fe(2+) [RHEA:49572]

Not placed at a step:
Member: coproporphyrinogen III oxidase (coproporphyrin-forming) (EC 1.3.3.15). Genes: hemG (DDZ16_16465, A0A2U2B587)
  coproporphyrinogen III + 3 O2 = coproporphyrin III + 3 H2O2 [RHEA:43436]

Pathway: protoheme biosynthesis (porphyrin-containing compound metabolism) in Marinilabilia rubra.
